ADP-L-glycero-beta-D-manno-heptose biosynthesis in Lonepinella koalarum

Class: Nucleotide-sugar biosynthesis. Proteins placed by automatic annotation (unreviewed entries).

Sub-pathway: ADP-L-glycero-beta-D-manno-heptose from D-glycero-beta-D-manno-heptose 7-phosphate
Step 1 of 4: D-glycero-beta-D-manno-heptose-7-phosphate kinase (EC 2.7.1.167); D-glycero-beta-D-manno-heptose 1-phosphate adenylyltransferase (EC 2.7.7.70). Genes: hldE (EV692_0706, A0A4R1KYC9)
  D-glycero-beta-D-manno-heptose 7-phosphate + ATP = D-glycero-beta-D-manno-heptose 1,7-bisphosphate + ADP + H(+) [RHEA:27473]
  D-glycero-beta-D-manno-heptose 1-phosphate + ATP + H(+) = ADP-D-glycero-beta-D-manno-heptose + diphosphate [RHEA:27465]
Step 4 of 4: ADP-glyceromanno-heptose 6-epimerase (EC 5.1.3.20). Genes: hldD (EV692_0096, A0A4R1L2C2)
  ADP-D-glycero-beta-D-manno-heptose = ADP-L-glycero-beta-D-manno-heptose [RHEA:17577]
